Organism: Sequoiadendron giganteum
Source: MapMan bin assignment (PLAZA 5.0)

Salvage phytyl-diphosphate (1):
SEGI_05295

Isochorismate synthase (3):
SEGI_02517, SEGI_10147, SEGI_27806

Multifunctional protein (2):
SEGI_27375, SEGI_34733

2-succinylbenzoate:CoA ligase (1):
SEGI_10060

1,4-dihydroxy-2-naphthoyl-CoA thioesterase (4):
SEGI_02095 SEGI_14902 SEGI_18260 SEGI_41327

1,4-dihydroxy-2-naphtoate-phytyltransferase (2):
SEGI_15059 SEGI_15165

2-phytyl-1,4-naphthoquinone methyltransferase (1):
SEGI_11782

MapMan bin: Coenzyme metabolism > phylloquinone biosynthesis
Identifier: 7.14
Parent bin: Coenzyme metabolism
Child terms with annotated genes: Coenzyme metabolism > phylloquinone biosynthesis > salvage phytyl-diphosphate biosynthesis (1); Coenzyme metabolism > phylloquinone biosynthesis > isochorismate synthase (ICS) (3); Coenzyme metabolism > phylloquinone biosynthesis > multifunctional phylloquinone biosynthesis protein (PHYLLO) (2); Coenzyme metabolism > phylloquinone biosynthesis > 2-succinylbenzoate:CoA ligase (MenE) (1); Coenzyme metabolism > phylloquinone biosynthesis > 1,4-dihydroxy-2-naphthoyl-CoA thioesterase (MenH/DHNAT) (4); Coenzyme metabolism > phylloquinone biosynthesis > 1,4-dihydroxy-2-naphtoate-phytyltransferase (MenA/ABC4) (2); Coenzyme metabolism > phylloquinone biosynthesis > 2-phytyl-1,4-naphthoquinone methyltransferase (MenG) (1)
